Pyridoxal 5'-phosphate salvage in Sphingomonas oligophenolica

Class: Cofactor metabolism. Proteins placed by automatic annotation (unreviewed entries).

Sub-pathway: pyridoxal 5'-phosphate from pyridoxine 5'-phosphate
Step 1 of 1: pyridoxal 5'-phosphate synthase (EC 1.4.3.5). Genes: pdxH (EAH84_12940, A0A502CAN3)
  pyridoxine 5'-phosphate + O2 = pyridoxal 5'-phosphate + H2O2 [RHEA:15149]
  pyridoxamine 5'-phosphate + O2 + H2O = pyridoxal 5'-phosphate + H2O2 + NH4(+) [RHEA:15817]
